UDP-N-acetyl-alpha-D-glucosamine biosynthesis in Streptomyces benahoarensis

Class: Nucleotide-sugar biosynthesis. Proteins placed by automatic annotation (unreviewed entries).

Sub-pathway: UDP-N-acetyl-alpha-D-glucosamine from N-acetyl-alpha-D-glucosamine 1-phosphate
Step 1 of 1: UDP-N-acetylglucosamine diphosphorylase (EC 2.7.7.23); glucosamine-1-phosphate N-acetyltransferase (EC 2.3.1.157). Genes: glmU (FNZ23_25280, A0A553YS96)
  N-acetyl-alpha-D-glucosamine 1-phosphate + UTP + H(+) = UDP-N-acetyl-alpha-D-glucosamine + diphosphate [RHEA:13509]
  alpha-D-glucosamine 1-phosphate + acetyl-CoA = N-acetyl-alpha-D-glucosamine 1-phosphate + CoA + H(+) [RHEA:13725]
